Organism: Rattus norvegicus (translated from human by orthology)
Evidence: text mining, prediction, high-throughput screens or automatic expansion of pathway diagrams; not curated as such by hand

Text-mined or predicted regulation:
Transcription factors without a cited paper, each regulates transcription of [this gene product]: A0A8I5ZMQ8 [ENCODE-proximal, PAZAR, DoRothEA confidence D]; E2f4, Ets1, Fos, Foxp1, Gata2, Gata3, Prdm14, Tfap2c [PAZAR, DoRothEA confidence D]

Target: A6KE44
Identifier: A6KE44